Organism: Phocoenobacter uteri. Proteins placed by automatic annotation (unreviewed entries).

Member: anhydro-N-acetylmuramic acid kinase (EC 2.7.1.170). Genes: anmK (NCTC12872_00585, A0A379C8R5)
  1,6-anhydro-N-acetyl-beta-muramate + ATP + H2O = N-acetyl-D-muramate 6-phosphate + ADP + H(+) [RHEA:24952]
Member: N-acetylmuramic acid 6-phosphate etherase (EC 4.2.1.126). Genes: murQ (NCTC12872_00586, A0A379C8B1)
  N-acetyl-D-muramate 6-phosphate + H2O = N-acetyl-D-glucosamine 6-phosphate + (R)-lactate [RHEA:26410]

Pathway: 1,6-anhydro-N-acetylmuramate degradation (amino-sugar metabolism) in Phocoenobacter uteri.
